4-amino-4-deoxy-beta-L-arabinose-lipid A biosynthesis in Serratia marcescens

Class: Lipopolysaccharide metabolism. Proteins placed by automatic annotation (unreviewed entries).

Other members. Genes: arnT (A0A059XD14)
